# 944335 targets

Organism: Arabidopsis lyrata
Source: PlantRegMap
Method: promoter motif matches that lie in conserved elements or pass the FunTFBS conservation filter

Targets with a functional binding site (FunTFBS) (6):
314794, 332090, 471459, 488219, 945213, 947945

Targets with a motif in a conserved element (35):
491396, 950030, 930129, 487084, 904520, 940490, 476454, 491708, 478519, 484164, 492976, 487691, 946475, 483660, 489954, 921948, 496573, 892987, 490675, 939809, 891275, 487353, 923732, 486503, 491063,
332722, 942773, 474908, 329195, 901241, 490232, 478336, 487859, 940544, 481843
